Oxidative phosphorylation - Klebsiella ornithinolytica S12
KEGG pathway ron00190
Organism: Klebsiella ornithinolytica S12 (Prokaryotes > Bacteria > Enterobacteria > Klebsiella)
The steps and any description are KEGG's general ones. This genome's genes are matched to them by orthology.
Class: Metabolism > Energy metabolism

Reactions:
  Succinate + Quinone => Fumarate + Hydroquinone. Quinone + Succinate <=> Hydroquinone + Fumarate (R02164, EC 1.3.5.1). Catalysed by succinate dehydrogenase flavoprotein subunit: sdhA (TE10_09470); succinate dehydrogenase iron-sulfur subunit: sdhB (TE10_09475); succinate dehydrogenase cytochrome b subunit: sdhC (TE10_09460); succinate dehydrogenase membrane anchor subunit: sdhD (TE10_09465); succinate dehydrogenase flavoprotein subunit: TE10_04300; succinate dehydrogenase iron-sulfur subunit: TE10_04295; succinate dehydrogenase subunit C: TE10_04290; succinate dehydrogenase subunit D: TE10_04285.
  Ubiquinone + NADH + H+ => Ubiquinol + NAD+. Ubiquinone + NADH + H+ + 4 H+ <=> Ubiquinol + NAD+ + 4 H+ (R11945, EC 7.1.1.2). Catalysed by NADH-quinone oxidoreductase subunit A: TE10_20260; NADH-quinone oxidoreductase subunit B: TE10_20255; NADH-quinone oxidoreductase subunit E: TE10_20245; NADH-quinone oxidoreductase subunit F: TE10_20240; NADH-quinone oxidoreductase subunit G: TE10_20235; NADH-quinone oxidoreductase subunit H: TE10_20230; NADH-quinone oxidoreductase subunit I: TE10_20225; NADH-quinone oxidoreductase subunit J: TE10_20220; NADH-quinone oxidoreductase subunit K: TE10_20215; NADH-quinone oxidoreductase subunit L: TE10_20210; NADH-quinone oxidoreductase subunit M: TE10_20205; NADH-quinone oxidoreductase subunit N: TE10_20200; NADH-quinone oxidoreductase subunit C/D: TE10_20250.

Other genes on the map:
  TE10_08545: NADH dehydrogenase [K03885; EC 1.6.5.9]
  TE10_11430: NADH dehydrogenase [K03885; EC 1.6.5.9]
  TE10_07700: protoheme IX farnesyltransferase [K02257; EC 2.5.1.141]
  TE10_07705: cytochrome o ubiquinol oxidase subunit IV [K02300]
  TE10_07710: cytochrome o ubiquinol oxidase subunit III [K02299]
  TE10_07715: cytochrome o ubiquinol oxidase subunit I [K02298; EC 7.1.1.3]
  TE10_07720: cytochrome o ubiquinol oxidase subunit II [K02297; EC 7.1.1.3]
  TE10_09500: cytochrome d terminal oxidase subunit 1 [K00425; EC 7.1.1.7]
  TE10_13450: cytochrome D ubiquinol oxidase subunit I [K00425; EC 7.1.1.7]
  TE10_09505: cytochrome d ubiquinol oxidase subunit 2 [K00426; EC 7.1.1.7]
  TE10_13445: ubiquinol oxidase subunit II [K00426; EC 7.1.1.7]
  TE10_02330: ATP F0F1 synthase subunit alpha [K02111; EC 7.1.2.2, 7.2.2.1]
  TE10_02320: ATP synthase F0F1 subunit beta [K02112; EC 7.1.2.2, 7.2.2.1]
  TE10_02325: ATP F0F1 synthase subunit gamma [K02115]
  TE10_02335: ATP F0F1 synthase subunit delta [K02113]
  atpC (TE10_02315): ATP synthase F0F1 subunit epsilon [K02114]
  TE10_02350: ATP synthase F0F1 subunit A [K02108]
  TE10_02340: ATP F0F1 synthase subunit B [K02109]
  TE10_02345: ATP F0F1 synthase subunit C [K02110]
  TE10_04570: inorganic pyrophosphatase [K01507; EC 3.6.1.1]
  TE10_13915: potassium ABC transporter ATPase [K01507; EC 3.6.1.1]
  TE10_20990: polyphosphate kinase [K00937; EC 2.7.4.1]
  TE10_13865: polyphosphate kinase [K22468; EC 2.7.4.34]

Compounds on the reference map, across all species:
H2O; ATP; NAD+; NADH; Oxygen; ADP; Orthophosphate; Diphosphate; Succinate; H+; Fumarate; Triphosphate

Modules complete in this genome:
  Fumarate reductase, prokaryotes (M00150)
  NADH:quinone oxidoreductase, prokaryotes (M00144)
  Succinate dehydrogenase, prokaryotes (M00149)
  Cytochrome o ubiquinol oxidase (M00417)
  F-type ATPase, prokaryotes and chloroplasts (M00157)
